Alanine, aspartate and glutamate metabolism - Panicum hallii (Hall's panicgrass)
KEGG pathway phai00250
Organism: Panicum hallii (Hall's panicgrass) (Eukaryotes > Plants > Monocots > Grass family)
Genes are placed on KEGG's reference pathway by orthology. The organism may not use every step.
Class: Metabolism > Amino acid metabolism

GABA (gamma-Aminobutyrate) shunt (module M00027, complete in this genome):
1. L-Glutamate => 4-Aminobutanoate. L-Glutamate <=> 4-Aminobutanoate + CO2 (R00261, EC 4.1.1.15). Catalysed by glutamate decarboxylase: 112875141, 112877718, 112896768, 112898917, 112900278.
2. 4-Aminobutanoate <=> Succinate semialdehyde. 4-Aminobutanoate + Pyruvate <=> Succinate semialdehyde + L-Alanine (R10178, EC 2.6.1.96). Catalysed by 4-aminobutyrate---pyruvate transaminase: 112897762, 112898816.
3. Succinate semialdehyde => Succinate. Succinate semialdehyde + NAD+ + H2O <=> Succinate + NADH + H+ (R00713, EC 1.2.1.24). Catalysed by succinate-semialdehyde dehydrogenase, mitochondrial: 112872977.

Further reactions:
  L-Glutamate <=> Ammonia + 2-Oxoglutarate. L-Glutamate + NAD+ + H2O <=> 2-Oxoglutarate + Ammonia + NADH + H+ (R00243, EC 1.4.1.3). Catalysed by glutamate dehydrogenase (NAD(P)+): 112874639, 112901526.
  L-Glutamine + 2-Oxoglutarate => L-Glutamate. 2 L-Glutamate + NAD+ <=> L-Glutamine + 2-Oxoglutarate + NADH + H+ (R00093, EC 1.4.1.14). Catalysed by glutamate synthase (NADH): 112894413.
  L-Glutamate <=> Ammonia + 2-Oxoglutarate. L-Glutamate + NADP+ + H2O <=> 2-Oxoglutarate + Ammonia + NADPH + H+ (R00248, EC 1.4.1.3, 1.4.1.4). Catalysed by glutamate dehydrogenase (NAD(P)+): 112874639, 112901526; glutamate dehydrogenase (NADP+): 112893221.
  L-Glutamate => L-Glutamine. ATP + L-Glutamate + Ammonia <=> ADP + Orthophosphate + L-Glutamine (R00253, EC 6.3.1.2). Catalysed by glutamine synthetase: 112874674, 112875324, 112888810, 112899796.
  L-Glutamine => Ammonia + L-Glutamate. L-Glutamine + H2O <=> L-Glutamate + Ammonia (R00256, EC 6.3.5.5). Catalysed by carbamoyl-phosphate synthase large subunit: 112892050; carbamoyl-phosphate synthase small subunit: 112872502.
  L-Glutamine => Carbamoyl phosphate. 2 ATP + L-Glutamine + HCO3- + H2O <=> 2 ADP + Orthophosphate + L-Glutamate + Carbamoyl phosphate (R00575, EC 6.3.5.5). Catalysed by carbamoyl-phosphate synthase large subunit: 112892050; carbamoyl-phosphate synthase small subunit: 112872502.
  2-Oxoglutaramate => 2-Oxoglutarate. 2-Oxoglutaramate + H2O <=> 2-Oxoglutarate + Ammonia (R00269, EC 3.5.1.3). Catalysed by omega-amidase: 112873788.
  L-Glutamine => D-Glucosamine 6-phosphate. L-Glutamine + D-Fructose 6-phosphate <=> L-Glutamate + D-Glucosamine 6-phosphate (R00768, EC 2.6.1.16). Catalysed by glutamine---fructose-6-phosphate transaminase (isomerizing): 112884648, 112903270.
  L-Glutamine => 5-Phosphoribosylamine. 5-Phosphoribosylamine + Diphosphate + L-Glutamate <=> L-Glutamine + 5-Phospho-alpha-D-ribose 1-diphosphate + H2O (R01072, EC 2.4.2.14). Catalysed by amidophosphoribosyltransferase: 112886223, 112893445.
  (S)-1-Pyrroline-5-carboxylate <=> L-Glutamate. (S)-1-Pyrroline-5-carboxylate + NAD+ + 2 H2O <=> L-Glutamate + NADH + H+ (R00707, EC 1.2.1.88). Catalysed by 1-pyrroline-5-carboxylate dehydrogenase: 112887237.
  (S)-1-Pyrroline-5-carboxylate <=> L-Glutamate. (S)-1-Pyrroline-5-carboxylate + NADP+ + 2 H2O <=> L-Glutamate + NADPH + H+ (R00708, EC 1.2.1.88). Catalysed by 1-pyrroline-5-carboxylate dehydrogenase: 112887237.
  L-Alanine <=> Pyruvate. L-Alanine + 2-Oxoglutarate <=> Pyruvate + L-Glutamate (R00258, EC 2.6.1.2). Catalysed by alanine transaminase: 112877052, 112877053, 112881966, 112882573; glutamate--glyoxylate aminotransferase: 112882121.
  L-Alanine => Pyruvate. L-Alanine + Glyoxylate <=> Pyruvate + Glycine (R00369, EC 2.6.1.44). Catalysed by alanine-glyoxylate transaminase / (R)-3-amino-2-methylpropionate-pyruvate transaminase: 112872622, 112877983, 112884662; alanine-glyoxylate transaminase / serine-glyoxylate transaminase / serine-pyruvate transaminase: 112896728; glutamate--glyoxylate aminotransferase: 112882121.
  2-Oxosuccinamate => Oxaloacetate. 2-Oxosuccinamate + H2O <=> Oxaloacetate + Ammonia (R00348, EC 3.5.1.3). Catalysed by omega-amidase: 112873788.
  L-Aspartate <=> Oxaloacetate. L-Aspartate + 2-Oxoglutarate <=> Oxaloacetate + L-Glutamate (R00355, EC 2.6.1.1). Catalysed by aspartate aminotransferase, chloroplastic: 112879399; aspartate aminotransferase, cytoplasmic: 112893070; aspartate aminotransferase, mitochondrial: 112881683.
  L-Aspartate => Oxaloacetate. L-Aspartate + H2O + Oxygen <=> Oxaloacetate + Ammonia + Hydrogen peroxide (R00357, EC 1.4.3.16). Catalysed by L-aspartate oxidase: 112891685.
  L-Asparagine => L-Aspartate. L-Asparagine + H2O <=> L-Aspartate + Ammonia (R00485, EC 3.5.1.1). Catalysed by L-asparaginase / beta-aspartyl-peptidase: 112875911, 112877061, 112899408.
  L-Aspartate <=> L-Asparagine. ATP + L-Aspartate + L-Glutamine + H2O <=> AMP + Diphosphate + L-Asparagine + L-Glutamate (R00578, EC 6.3.5.4). Catalysed by asparagine synthase (glutamine-hydrolysing): 112875677, 112890943.
  L-Aspartate => N6-(1,2-Dicarboxyethyl)-AMP. GTP + IMP + L-Aspartate <=> GDP + Orthophosphate + N6-(1,2-Dicarboxyethyl)-AMP (R01135, EC 6.3.4.4). Catalysed by adenylosuccinate synthase: 112877807, 112877843, 112902093.
  N6-(1,2-Dicarboxyethyl)-AMP => Fumarate. N6-(1,2-Dicarboxyethyl)-AMP <=> Fumarate + AMP (R01083, EC 4.3.2.2). Catalysed by adenylosuccinate lyase: 112873845.
  L-Aspartate => N-Carbamoyl-L-aspartate. Carbamoyl phosphate + L-Aspartate <=> Orthophosphate + N-Carbamoyl-L-aspartate (R01397, EC 2.1.3.2). Catalysed by aspartate carbamoyltransferase catalytic subunit: 112896170.
  L-Aspartate => N-(L-Arginino)succinate. ATP + L-Citrulline + L-Aspartate <=> AMP + Diphosphate + N-(L-Arginino)succinate (R01954, EC 6.3.4.5). Catalysed by argininosuccinate synthase: 112886592.
  N-(L-Arginino)succinate => Fumarate. N-(L-Arginino)succinate <=> Fumarate + L-Arginine (R01086, EC 4.3.2.1). Catalysed by argininosuccinate lyase: 112876881.

Compounds on the reference map, across all species:
Ammonia; Pyruvate; L-Glutamate; 2-Oxoglutarate; Oxaloacetate; L-Alanine; Succinate; L-Aspartate; L-Glutamine; Fumarate; L-Asparagine; Citrate; Carbamoyl phosphate; Succinate semialdehyde; 4-Aminobutanoate; D-Glucosamine 6-phosphate; D-Aspartate; N-Carbamoyl-L-aspartate; 2-Oxoglutaramate; N-Acetyl-L-aspartate; 2-Oxosuccinamate; 5-Phosphoribosylamine; N-(L-Arginino)succinate; N6-(1,2-Dicarboxyethyl)-AMP; (S)-1-Pyrroline-5-carboxylate; N-Acetylaspartylglutamate; beta-Citryl-L-glutamate; N-Acetylaspartylglutamylglutamate

Modules complete in this genome:
  GABA (gamma-Aminobutyrate) shunt (M00027)

Related pathways:
  Glycolysis / Gluconeogenesis; Citrate cycle (TCA cycle); Arginine biosynthesis; Purine metabolism; Pyrimidine metabolism; Glycine, serine and threonine metabolism; Monobactam biosynthesis; Lysine biosynthesis; Arginine and proline metabolism; Histidine metabolism; beta-Alanine metabolism; Cyanoamino acid metabolism; D-Amino acid metabolism; Glutathione metabolism; Amino sugar and nucleotide sugar metabolism; Pyruvate metabolism; Glyoxylate and dicarboxylate metabolism; Butanoate metabolism; C5-Branched dibasic acid metabolism; Nicotinate and nicotinamide metabolism; Pantothenate and CoA biosynthesis; Porphyrin metabolism; Nitrogen metabolism
